Pyridoxine 5'-phosphate biosynthesis in Sinorhizobium americanum

Class: Cofactor biosynthesis. Proteins placed by automatic annotation (unreviewed entries).

Sub-pathway: pyridoxine 5'-phosphate from D-erythrose 4-phosphate
Step 4 of 5: 4-hydroxythreonine-4-phosphate dehydrogenase (EC 1.1.1.262). Genes: pdxA (SAMCFNEI73_Ch1211, A0A1L3LKD6)
  4-(phosphooxy)-L-threonine + NAD(+) = 3-amino-2-oxopropyl phosphate + CO2 + NADH [RHEA:32275]
Step 5 of 5: pyridoxine 5'-phosphate synthase (EC 2.6.99.2). Genes: pdxJ (SAMCFNEI73_Ch2368, A0A1L3LNH4)
  3-amino-2-oxopropyl phosphate + 1-deoxy-D-xylulose 5-phosphate = pyridoxine 5'-phosphate + phosphate + 2 H2O + H(+) [RHEA:15265]
